Cysteine and methionine metabolism in Ferroplasma acidarmanus Fer1
Subsystem of KBase model GCF_000152265.2, a genome-scale metabolic model of Ferroplasma acidarmanus Fer1. It holds 15 reactions and 13 genes.
The model file names no subsystems; reactions are grouped by the subsystem or pathway that their identifiers have in BiGG, VMH, KEGG or MetaCyc, so a group may be only a fragment of its pathway.

1. O4-succinyl-L-homoserine:hydrogen sulfide S-(3-amino-3-carboxypropyl)transferase, EC 2.5.1.-, 2.5.1.48
   H2S + O-Succinyl-L-homoserine → Succinate + Homocysteine  (cytosol)
   Genes: FACI_RS06325
   KEGG R01288

2. O-Succinyl-L-homoserine succinate-lyase (deaminating; 2-oxobutanoate-forming), EC 2.5.1.48, 4.3.1.-
   H2O + O-Succinyl-L-homoserine ⇌ NH3 + Succinate + H+ + 2-Oxobutyrate  (cytosol)
   Genes: FACI_RS04560
   KEGG R00999

3. 5-Methyltetrahydropteroyltri-L-glutamate:L-homocysteine S-methyltransferase, EC 2.1.1.14
   Homocysteine + 5-Methyltetrahydropteroyltri-L-glutamate ⇌ L-Methionine + Tetrahydropteroyltri-L-glutamate  (cytosol)
   Genes: FACI_RS06295 and FACI_RS06300
   KEGG R04405

4. ATP:L-methionine S-adenosyltransferase, EC 2.5.1.6
   H2O + ATP + L-Methionine → Phosphate + PPi + S-Adenosyl-L-methionine + H+  (cytosol)
   Genes: FACI_RS02030
   KEGG R00177

5. S-adenosyl-L-methionine carboxy-lyase [(5-deoxy-5-adenosyl)(3-aminopropyl)methylsulfonium-forming], EC 4.1.1.50
   S-Adenosyl-L-methionine + H+ → CO2 + S-Adenosylmethioninamine  (cytosol)
   Genes: speD
   KEGG R00178

6. S-Adenosylmethioninamine:putrescine 3-aminopropyltransferase, EC 2.5.1.16
   Putrescine + S-Adenosylmethioninamine → H+ + 5-Methylthioadenosine + Spermidine  (cytosol)
   Genes: speE
   KEGG R01920

7. S-methyl-5'-thioadenosine:phosphate S-methyl-5-thio-alpha-D-ribosyl-transferase, EC 2.4.2.28
   Phosphate + 5-Methylthioadenosine ⇌ Adenine + methylthioribose-1-phosphate  (cytosol)
   Genes: FACI_RS02160
   KEGG R01402

8. 5-Methylthio-5-deoxy-D-ribose-1-phosphate ketol-isomerase, EC 5.3.1.23
   methylthioribose-1-phosphate ⇌ methylthioribulose-1-phosphate  (cytosol)
   Genes: mtnA
   KEGG R04420

9. L-methionine:oxidized-thioredoxin S-oxidoreductase, EC 1.8.4.13, 1.8.4.14
   H2O + L-Methionine + trdox ⇌ L-Methionine S-oxide + trdrd  (cytosol)
   Genes: msrA
   KEGG R02025

10. O-acetyl-L-homoserine acetate-lyase (L-homocysteine forming)
   H2S2O3 + O-Acetyl-L-homoserine + trdrd → Acetate + H+ + Sulfite + Homocysteine + trdox  (cytosol)
   Genes: FACI_RS06325
   KEGG R02026

11. O-Acetyl-L-homoserine succinate-lyase (adding cysteine), EC 2.5.1.48
   L-Cysteine + O-Acetyl-L-homoserine ⇌ Acetate + H+ + Cystathionine  (cytosol)
   Genes: FACI_RS04560
   KEGG R03217

12. S-Adenosyl-L-homocysteine hydrolase, EC 3.3.1.1
   H2O + S-Adenosyl-homocysteine ⇌ Homocysteine + Adenosine  (cytosol)
   Genes: FACI_RS07255
   KEGG R00192

13. O-acetyl-L-homoserine:hydrogen sulfide S-(3-amino-3-carboxypropyl)transferase, EC 2.5.1.49, 4.2.99.10
   H2S + O-Acetyl-L-homoserine → Acetate + Homocysteine  (cytosol)
   Genes: FACI_RS06325
   KEGG R01287

14. acetyl-CoA:L-serine O-acetyltransferase, EC 2.3.1.30
   Acetyl-CoA + L-Serine → CoA + O-Acetyl-L-serine  (cytosol)
   KEGG R00586

15. O3-acetyl-L-serine:hydrogen-sulfide 2-amino-2-carboxyethyltransferase, EC 2.5.1.47, 2.5.1.65
   H2S + O-Acetyl-L-serine → Acetate + L-Cysteine  (cytosol)
   Genes: FACI_RS01245 and FACI_RS09240
   KEGG R00897